Regulon: LPERR05G21930 targets
Species: Leersia perrieri
Database: PlantRegMap
Method: promoter scan with the factor's binding motif, no further support

Genes with the motif in their promoter (739):
EPlLPEG00000000117, EPlLPEG00000000535, EPlLPEG00000000733, EPlLPEG00000001100, EPlLPEG00000001454, EPlLPEG00000001878, EPlLPEG00000001940, LPERR01G00340, LPERR01G01350, LPERR01G01700, LPERR01G02570, LPERR01G03030, LPERR01G03200, LPERR01G04080, LPERR01G04550, LPERR01G04570, LPERR01G04650, LPERR01G05270, LPERR01G05730, LPERR01G05970, LPERR01G06170, LPERR01G06180, LPERR01G06930, LPERR01G06990, LPERR01G07040,
LPERR01G07480, LPERR01G07490, LPERR01G07610, LPERR01G07780, LPERR01G08050, LPERR01G08080, LPERR01G08240, LPERR01G08940, LPERR01G09310, LPERR01G09560, LPERR01G09610, LPERR01G10270, LPERR01G10370, LPERR01G10970, LPERR01G11080, LPERR01G12000, LPERR01G12190, LPERR01G12300, LPERR01G12550, LPERR01G12840, LPERR01G13070, LPERR01G13190, LPERR01G13430, LPERR01G13620, LPERR01G14430,
LPERR01G15830, LPERR01G16700, LPERR01G16710, LPERR01G16740, LPERR01G16750, LPERR01G16980, LPERR01G17040, LPERR01G17440, LPERR01G17460, LPERR01G17630, LPERR01G17860, LPERR01G18260, LPERR01G18530, LPERR01G18620, LPERR01G18860, LPERR01G19190, LPERR01G19260, LPERR01G19360, LPERR01G19760, LPERR01G21770, LPERR01G23630, LPERR01G23700, LPERR01G24500, LPERR01G24690, LPERR01G25010,
LPERR01G25040, LPERR01G25250, LPERR01G25650, LPERR01G26760, LPERR01G26780, LPERR01G30730, LPERR01G31230, LPERR01G33290, LPERR01G33410, LPERR01G34090, LPERR01G34140, LPERR01G34150, LPERR01G34400, LPERR01G34590, LPERR01G34640, LPERR01G35320, LPERR01G36130, LPERR01G36710, LPERR01G37250, LPERR01G38300, LPERR01G38550, LPERR01G39410, LPERR01G39600, LPERR02G00050, LPERR02G01420,
LPERR02G01500, LPERR02G01510, LPERR02G02020, LPERR02G02240, LPERR02G02830, LPERR02G02840, LPERR02G02850, LPERR02G02880, LPERR02G03060, LPERR02G03370, LPERR02G03490, LPERR02G03610, LPERR02G03900, LPERR02G03980, LPERR02G04010, LPERR02G04390, LPERR02G04780, LPERR02G04790, LPERR02G05030, LPERR02G05110, LPERR02G05610, LPERR02G05830, LPERR02G06360, LPERR02G06820, LPERR02G06860,
LPERR02G06960, LPERR02G08730, LPERR02G09300, LPERR02G09320, LPERR02G09330, LPERR02G09520, LPERR02G09580, LPERR02G10210, LPERR02G10900, LPERR02G11190, LPERR02G12500, LPERR02G12540, LPERR02G12550, LPERR02G13140, LPERR02G13520, LPERR02G13880, LPERR02G13950, LPERR02G14300, LPERR02G14860, LPERR02G14970, LPERR02G14980, LPERR02G15660, LPERR02G16460, LPERR02G16730, LPERR02G16880,
LPERR02G17250, LPERR02G17500, LPERR02G17780, LPERR02G17800, LPERR02G18650, LPERR02G19120, LPERR02G19260, LPERR02G21220, LPERR02G21560, LPERR02G22170, LPERR02G22200, LPERR02G23740, LPERR02G23860, LPERR02G24280, LPERR02G24740, LPERR02G24750, LPERR02G26790, LPERR02G27500, LPERR02G28460, LPERR02G28650, LPERR02G29380, LPERR02G30020, LPERR02G30050, LPERR02G30800, LPERR02G31470,
LPERR03G00290, LPERR03G00300, LPERR03G00390, LPERR03G00750, LPERR03G01030, LPERR03G01040, LPERR03G02040, LPERR03G02380, LPERR03G02840, LPERR03G03260, LPERR03G04120, LPERR03G05080, LPERR03G05100, LPERR03G05240, LPERR03G05400, LPERR03G05560, LPERR03G06140, LPERR03G06400, LPERR03G06830, LPERR03G07120, LPERR03G09220, LPERR03G09950, LPERR03G10080, LPERR03G11230, LPERR03G11750,
LPERR03G11780, LPERR03G12880, LPERR03G13490, LPERR03G13620, LPERR03G13690, LPERR03G13810, LPERR03G14280, LPERR03G16710, LPERR03G16720, LPERR03G17030, LPERR03G17050, LPERR03G17980, LPERR03G18160, LPERR03G18520, LPERR03G19120, LPERR03G20020, LPERR03G21130, LPERR03G21260, LPERR03G21600, LPERR03G21690, LPERR03G21720, LPERR03G21770, LPERR03G22100, LPERR03G22550, LPERR03G22630,
LPERR03G23130, LPERR03G23410, LPERR03G23480, LPERR03G23850, LPERR03G24160, LPERR03G24170, LPERR03G24480, LPERR03G24600, LPERR03G24660, LPERR03G24800, LPERR03G24930, LPERR03G25120, LPERR03G26890, LPERR03G26930, LPERR03G26970, LPERR03G27060, LPERR03G27130, LPERR03G27990, LPERR03G28000, LPERR03G29310, LPERR03G29450, LPERR03G29890, LPERR03G30120, LPERR03G30130, LPERR03G30140,
LPERR03G31060, LPERR03G31320, LPERR03G31560, LPERR03G31590, LPERR03G31600, LPERR03G31640, LPERR03G31840, LPERR03G31850, LPERR03G32120, LPERR03G32180, LPERR03G32330, LPERR03G32820, LPERR03G32840, LPERR03G32990, LPERR03G33010, LPERR03G33050, LPERR03G33300, LPERR03G33580, LPERR03G33760, LPERR03G34040, LPERR03G34100, LPERR03G35010, LPERR03G35210, LPERR04G00120, LPERR04G00190,
LPERR04G00590, LPERR04G02060, LPERR04G03140, LPERR04G03580, LPERR04G04170, LPERR04G04960, LPERR04G05050, LPERR04G05170, LPERR04G05210, LPERR04G05400, LPERR04G05450, LPERR04G05670, LPERR04G06810, LPERR04G06820, LPERR04G07080, LPERR04G07110, LPERR04G07460, LPERR04G07720, LPERR04G07880, LPERR04G08070, LPERR04G08220, LPERR04G08780, LPERR04G09250, LPERR04G09790, LPERR04G10230,
LPERR04G10380, LPERR04G10470, LPERR04G10930, LPERR04G10980, LPERR04G11430, LPERR04G11710, LPERR04G11740, LPERR04G12160, LPERR04G12240, LPERR04G13590, LPERR04G13630, LPERR04G14240, LPERR04G14460, LPERR04G15420, LPERR04G16710, LPERR04G16900, LPERR04G17080, LPERR04G17430, LPERR04G18550, LPERR04G18850, LPERR04G20380, LPERR04G20460, LPERR04G21320, LPERR04G21630, LPERR04G23790,
LPERR04G23910, LPERR04G24000, LPERR04G24620, LPERR04G24720, LPERR04G25340, LPERR05G01470, LPERR05G01630, LPERR05G01980, LPERR05G02120, LPERR05G02260, LPERR05G02280, LPERR05G02540, LPERR05G02910, LPERR05G02950, LPERR05G03940, LPERR05G03950, LPERR05G04410, LPERR05G05030, LPERR05G05430, LPERR05G05860, LPERR05G06570, LPERR05G06790, LPERR05G07630, LPERR05G08720, LPERR05G08760,
LPERR05G09030, LPERR05G09800, LPERR05G10920, LPERR05G11210, LPERR05G11220, LPERR05G11590, LPERR05G12330, LPERR05G12530, LPERR05G12550, LPERR05G12620, LPERR05G12770, LPERR05G13250, LPERR05G13580, LPERR05G14930, LPERR05G15220, LPERR05G15520, LPERR05G15660, LPERR05G15780, LPERR05G15950, LPERR05G16490, LPERR05G16910, LPERR05G16980, LPERR05G17380, LPERR05G17450, LPERR05G18030,
LPERR05G18990, LPERR05G19010, LPERR05G19090, LPERR05G19100, LPERR05G19430, LPERR05G19440, LPERR05G19680, LPERR05G19700, LPERR05G19850, LPERR05G20140, LPERR05G21100, LPERR05G21460, LPERR05G21870, LPERR05G22350, LPERR05G22730, LPERR05G22820, LPERR05G22960, LPERR05G23140, LPERR05G23250, LPERR05G23470, LPERR05G23550, LPERR05G23930, LPERR06G00360, LPERR06G00370, LPERR06G00530,
LPERR06G00710, LPERR06G00990, LPERR06G02180, LPERR06G03020, LPERR06G03230, LPERR06G03460, LPERR06G03470, LPERR06G03740, LPERR06G04860, LPERR06G04870, LPERR06G05200, LPERR06G05300, LPERR06G05890, LPERR06G05900, LPERR06G06350, LPERR06G06690, LPERR06G07990, LPERR06G08440, LPERR06G09040, LPERR06G09130, LPERR06G10600, LPERR06G10980, LPERR06G11700, LPERR06G12090, LPERR06G12590,
LPERR06G12910, LPERR06G13510, LPERR06G13580, LPERR06G13620, LPERR06G14390, LPERR06G14580, LPERR06G14670, LPERR06G14690, LPERR06G16110, LPERR06G16300, LPERR06G16570, LPERR06G16860, LPERR06G16930, LPERR06G17600, LPERR06G17810, LPERR06G18190, LPERR06G19430, LPERR06G19790, LPERR06G22070, LPERR06G22140, LPERR06G22880, LPERR06G22970, LPERR06G23310, LPERR06G23370, LPERR07G00760,
LPERR07G00860, LPERR07G01140, LPERR07G01170, LPERR07G01390, LPERR07G01620, LPERR07G02240, LPERR07G03030, LPERR07G03240, LPERR07G03390, LPERR07G03640, LPERR07G03800, LPERR07G03850, LPERR07G03860, LPERR07G04260, LPERR07G04560, LPERR07G05010, LPERR07G05640, LPERR07G05670, LPERR07G05700, LPERR07G05920, LPERR07G06440, LPERR07G06690, LPERR07G06760, LPERR07G06860, LPERR07G06910,
LPERR07G07600, LPERR07G09160, LPERR07G09720, LPERR07G09850, LPERR07G09860, LPERR07G09930, LPERR07G10980, LPERR07G11090, LPERR07G11220, LPERR07G11510, LPERR07G12040, LPERR07G12130, LPERR07G13220, LPERR07G13240, LPERR07G13250, LPERR07G13560, LPERR07G13800, LPERR07G13890, LPERR07G14890, LPERR07G15150, LPERR07G15620, LPERR07G15690, LPERR07G15770, LPERR07G16770, LPERR07G18330,
LPERR07G19130, LPERR07G19460, LPERR07G19650, LPERR07G19740, LPERR07G19870, LPERR07G19980, LPERR07G20210, LPERR07G20270, LPERR07G20550, LPERR07G21140, LPERR07G21870, LPERR07G23070, LPERR07G23200, LPERR07G23840, LPERR07G24130, LPERR07G24140, LPERR07G24210, LPERR08G00610, LPERR08G01370, LPERR08G01460, LPERR08G01920, LPERR08G01990, LPERR08G02180, LPERR08G02200, LPERR08G02750,
LPERR08G03050, LPERR08G04020, LPERR08G04160, LPERR08G04760, LPERR08G04860, LPERR08G05530, LPERR08G05920, LPERR08G06760, LPERR08G07860, LPERR08G07900, LPERR08G07960, LPERR08G08650, LPERR08G10860, LPERR08G10990, LPERR08G11160, LPERR08G11490, LPERR08G11670, LPERR08G11980, LPERR08G13460, LPERR08G14610, LPERR08G15060, LPERR08G15440, LPERR08G16180, LPERR08G17060, LPERR08G17640,
LPERR08G17710, LPERR08G17830, LPERR08G18230, LPERR08G18630, LPERR08G18840, LPERR08G18940, LPERR08G19200, LPERR08G19650, LPERR08G20510, LPERR09G00800, LPERR09G00830, LPERR09G01960, LPERR09G02440, LPERR09G02460, LPERR09G03620, LPERR09G04780, LPERR09G05080, LPERR09G05190, LPERR09G05500, LPERR09G07140, LPERR09G07810, LPERR09G09090, LPERR09G09380, LPERR09G09390, LPERR09G09750,
LPERR09G10410, LPERR09G10450, LPERR09G10640, LPERR09G11070, LPERR09G11110, LPERR09G11200, LPERR09G11760, LPERR09G12140, LPERR09G12300, LPERR09G12370, LPERR09G12390, LPERR09G13020, LPERR09G13260, LPERR09G14600, LPERR09G14680, LPERR09G15150, LPERR09G15480, LPERR09G15490, LPERR10G00340, LPERR10G00480, LPERR10G01010, LPERR10G02330, LPERR10G03120, LPERR10G03130, LPERR10G03730,
LPERR10G03760, LPERR10G04740, LPERR10G05460, LPERR10G05880, LPERR10G06190, LPERR10G06500, LPERR10G07330, LPERR10G07700, LPERR10G07850, LPERR10G07910, LPERR10G08280, LPERR10G08360, LPERR10G08510, LPERR10G08890, LPERR10G09070, LPERR10G09080, LPERR10G09240, LPERR10G09350, LPERR10G09620, LPERR10G09680, LPERR10G09770, LPERR10G09940, LPERR10G09980, LPERR10G10660, LPERR10G10910,
LPERR10G11430, LPERR10G11590, LPERR10G11600, LPERR10G11880, LPERR10G12400, LPERR10G13270, LPERR10G13340, LPERR10G13380, LPERR10G13390, LPERR10G13820, LPERR10G14270, LPERR10G14640, LPERR10G15190, LPERR11G00410, LPERR11G01450, LPERR11G01470, LPERR11G01820, LPERR11G02670, LPERR11G02970, LPERR11G03630, LPERR11G03870, LPERR11G04980, LPERR11G05020, LPERR11G05230, LPERR11G05370,
LPERR11G05650, LPERR11G06300, LPERR11G06980, LPERR11G07110, LPERR11G07260, LPERR11G07400, LPERR11G07610, LPERR11G08360, LPERR11G08960, LPERR11G09010, LPERR11G09740, LPERR11G09850, LPERR11G10050, LPERR11G10520, LPERR11G11830, LPERR11G12050, LPERR11G12070, LPERR11G13320, LPERR11G13940, LPERR11G14690, LPERR11G14770, LPERR11G14800, LPERR11G14970, LPERR11G15630, LPERR11G15790,
LPERR11G16040, LPERR11G16390, LPERR11G16580, LPERR11G17820, LPERR11G17910, LPERR11G17930, LPERR11G18490, LPERR11G18640, LPERR11G18650, LPERR11G19360, LPERR11G19550, LPERR11G20140, LPERR12G00360, LPERR12G01100, LPERR12G01650, LPERR12G01660, LPERR12G02020, LPERR12G02680, LPERR12G02960, LPERR12G02970, LPERR12G03150, LPERR12G03510, LPERR12G04350, LPERR12G04690, LPERR12G04750,
LPERR12G05090, LPERR12G05650, LPERR12G06310, LPERR12G06330, LPERR12G06850, LPERR12G07090, LPERR12G07650, LPERR12G08020, LPERR12G08360, LPERR12G08540, LPERR12G08840, LPERR12G08990, LPERR12G09650, LPERR12G10300, LPERR12G10580, LPERR12G10590, LPERR12G10690, LPERR12G10880, LPERR12G11480, LPERR12G11840, LPERR12G12030, LPERR12G12390, LPERR12G12980, LPERR12G13500, LPERR12G13610,
LPERR12G13730, LPERR12G13980, LPERR12G14260, LPERR12G14570, LPERR12G15070, LPERR12G15760, LPERR12G15800, LPERR12G15870, LPERR12G15930, LPERR12G15970, LPERR12G16300, LPERR12G16410, MED10, PSD2
